# Vancomycin resistance - Bradyrhizobium dasycarpae
KEGG pathway bdy01502
Organism: Bradyrhizobium dasycarpae (Prokaryotes > Bacteria > Alphaproteobacteria > Bradyrhizobium)
Genes are placed on KEGG's reference pathway by orthology. The organism may not use every step.
Only part of this genome's gene assignments is listed here.
Class: Human Diseases > Drug resistance: antimicrobial

[Genes]
  ACETMP_30865: D-alanine--D-alanine ligase [K01921; EC 6.3.2.4]
  murF (ACETMP_30830): UDP-N-acetylmuramoyl-tripeptide--D-alanyl-D-alanine ligase [K01929; EC 6.3.2.10]
